A KEGG organism pathway
Organism: Rubinisphaera brasiliensis (Prokaryotes > Bacteria > Planctomycetota > Rubinisphaera)
Projected from a reference pathway through KEGG orthologs, so not all of it need apply to this organism.

[Reaction sequence 1 (genes listed for only part of it)]
Step 1: Acetyl-CoA + Oxaloacetate <=> Citrate. Citrate + CoA <=> Acetyl-CoA + H2O + Oxaloacetate (R00351, EC 2.3.3.1). Catalysed by citrate synthase: Plabr_0306.
Step 2: Citrate <=> cis-Aconitate. Citrate <=> cis-Aconitate + H2O (R01325, EC 4.2.1.3). Catalysed by aconitate hydratase: Plabr_1968.
Step 3: cis-Aconitate <=> Isocitrate. Isocitrate <=> cis-Aconitate + H2O (R01900, EC 4.2.1.3). Catalysed by aconitate hydratase: Plabr_1968.
Step 4: Isocitrate => Glyoxylate. Reaction R00479. No gene is listed for this step.
Step 5: Acetyl-CoA + Glyoxylate => (S)-Malate. Reaction R00472 or R00473 then R10612. No gene is listed for this step.
Step 6: (S)-Malate <=> Oxaloacetate. (S)-Malate + NAD+ <=> Oxaloacetate + NADH + H+ (R00342, EC 1.1.1.37). Catalysed by malate dehydrogenase: Plabr_2919.

[Further reactions]
- 2-Phosphoglycolate => Glycolate. 2-Phosphoglycolate + H2O <=> Glycolate + Orthophosphate (R01334, EC 3.1.3.18). Catalysed by phosphoglycolate phosphatase: Plabr_0651.
- Glycolate + Oxygen <=> Glyoxylate + Hydrogen peroxide (R00475, EC 1.1.3.15). Catalysed by glycolate dehydrogenase FAD-linked subunit: Plabr_4369; glycolate dehydrogenase FAD-binding subunit: Plabr_3495; glycolate dehydrogenase iron-sulfur subunit: Plabr_0091.
- Hydrogen peroxide => Oxygen. 2 Hydrogen peroxide <=> Oxygen + 2 H2O (R00009, EC 1.11.1.6). Catalysed by catalase: Plabr_3286.
- Glycine => L-Serine. 5,10-Methylenetetrahydrofolate + Glycine + H2O <=> Tetrahydrofolate + L-Serine (R00945, EC 2.1.2.1). Catalysed by glycine hydroxymethyltransferase: Plabr_2881.
- Hydroxypyruvate => D-Glycerate. D-Glycerate + NAD+ <=> Hydroxypyruvate + NADH + H+ (R01388, EC 1.1.1.26). Catalysed by glyoxylate reductase: Plabr_4687.
- Glycine => Ammonia. Glycine + Tetrahydrofolate + NAD+ <=> 5,10-Methylenetetrahydrofolate + Ammonia + CO2 + NADH + H+ (R01221, EC 1.4.1.27). Catalysed by glycine cleavage system P protein (glycine dehydrogenase) subunit 1: Plabr_1996; glycine cleavage system P protein (glycine dehydrogenase) subunit 2: Plabr_1995; dihydrolipoyl dehydrogenase: Plabr_0429, Plabr_4534; glycine cleavage system T protein (aminomethyltransferase): Plabr_2862; glycine cleavage system H protein: Plabr_0013, Plabr_1997.
- Formate <=> CO2. Formate + NAD+ <=> H+ + CO2 + NADH (R00519, EC 1.17.1.9). Catalysed by formate dehydrogenase iron-sulfur subunit: Plabr_3252.
- Glycolate => Glyoxylate. Glycolate + Acceptor <=> Glyoxylate + Reduced acceptor (R00476, EC 1.1.99.14). Catalysed by glycolate dehydrogenase FAD-linked subunit: Plabr_4369; glycolate dehydrogenase FAD-binding subunit: Plabr_3495; glycolate dehydrogenase iron-sulfur subunit: Plabr_0091.
- Glycolate <=> Glyoxylate. Glycolate + NAD+ <=> Glyoxylate + NADH + H+ (R00717, EC 1.1.1.26). Catalysed by glyoxylate reductase: Plabr_4687.
- L-Glutamate => L-Glutamine. ATP + L-Glutamate + Ammonia <=> ADP + Orthophosphate + L-Glutamine (R00253, EC 6.3.1.2). Catalysed by glutamine synthetase: Plabr_0883, Plabr_1096, Plabr_1581.
- Hydroxypyruvate <=> 2-Hydroxy-3-oxopropanoate (R01394, EC 5.3.1.22). Catalysed by hydroxypyruvate isomerase: Plabr_4296.
- D-Glycerate => 2-Phospho-D-glycerate. D-Glycerate + ATP <=> 2-Phospho-D-glycerate + ADP (R08572, EC 2.7.1.165). Catalysed by glycerate 2-kinase: Plabr_3433.
- Acetate => Acetyl-CoA. ATP + Acetate + CoA <=> AMP + Diphosphate + Acetyl-CoA (R00235, EC 6.2.1.1). Catalysed by acetyl-CoA synthetase: Plabr_0856.
- 4-Hydroxy-2-oxoglutarate <=> Pyruvate + Glyoxylate (R00470, EC 4.1.3.42). Catalysed by 2-dehydro-3-deoxyphosphogluconate aldolase / (4S)-4-hydroxy-2-oxoglutarate aldolase: Plabr_3179.
- N-Formylderivatives => Formate. 10-Formyltetrahydrofolate + H2O <=> Formate + Tetrahydrofolate (R00944, EC 3.5.1.10). Catalysed by formyltetrahydrofolate deformylase: Plabr_3830.

The pathway described above: Glyoxylate and dicarboxylate metabolism - Rubinisphaera brasiliensis
KEGG pathway pbs00630
Class: Metabolism > Carbohydrate metabolism

[Modules complete in this genome]
- Glycine cleavage system (M00621)
